Gut microbiome atlas model msp_1577: Sphingolipid metabolism
Organism: unclassified Clostridiales 5 (metagenomic species pangenome msp_1577)
5 reactions.
The model file names no subsystems; reactions are grouped by the subsystem or pathway that their identifiers have in BiGG, VMH, KEGG or MetaCyc, so a group may be only a fragment of its pathway.

1. beta-D-Galactosyl-1,4-beta-D-glucosylceramide galactohydrolase, EC 3.2.1.23
   H2O + LacCer => beta D-Galactose + Glucocerebroside  (cytosol)

2. D-Glucosyl-N-acylsphingosine glucohydrolase, EC 3.2.1.45
   H2O + Glucocerebroside => D-Glucose + Ceramide  (cytosol)

3. Acylneuraminyl hydrolase, EC 3.2.1.18
   H2O + GM4 => Neu5Ac + Cerebroside  (cytosol)

4. beta-D-Galactosyl-1,4-beta-D-glucosylceramide galactohydrolase, EC 3.2.1.23
   H2O + LacCer => Galactose + Glucocerebroside  (cytosol)

5. Digalactosylceramide galactohydrolase, EC 3.2.1.22
   H2O + Digalactosylceramide => Galactose + Cerebroside  (cytosol)